EMBL GEMs Roseibacterium elongatum DSM 19469 DFL 43: Amino Acid Metabolism
Organism: Roseibacterium elongatum DSM 19469 DFL 43
3 reactions and 3 genes.
The model file names no subsystems; reactions are grouped by the subsystem or pathway that their identifiers have in BiGG, VMH, KEGG or MetaCyc, so a group may be only a fragment of its pathway.

1. L-alanine dehydrogenase, EC 1.4.1.1
   L-Alanine + H2O + NAD+ -> H+ + NADH + Ammonium + Pyruvate  (cytosol)
   Genes: WP_025311666.1

2. Ornithine transacetylase, EC 2.3.1.35
   N2-Acetyl-L-ornithine + L-Glutamate <-> N-Acetyl-L-glutamate + Ornithine  (cytosol)
   Genes: WP_025311242.1 or WP_025312177.1

3. Phosphoserine:homoserine phosphotransferase
   L-Homoserine + O-Phospho-L-serine -> O-Phospho-L-homoserine + L-Serine  (cytosol)

Genes: WP_025311666.1, WP_025311242.1, WP_025312177.1